D-ribose degradation in Streptomyces silvensis

Class: Carbohydrate metabolism. Proteins placed by automatic annotation (unreviewed entries).

Sub-pathway: D-ribose 5-phosphate from beta-D-ribopyranose
Step 1 of 2: D-ribose pyranase (EC 5.4.99.62). Genes: rbsD (AT728_15815, A0A0W7X3E2)
  beta-D-ribopyranose = beta-D-ribofuranose [RHEA:25432]
Step 2 of 2: ribokinase (EC 2.7.1.15). Genes: rbsK (AT728_01315, A0A0W7WTJ1), rbsK (AT728_15820, A0A0W7X307)
  D-ribose + ATP = D-ribose 5-phosphate + ADP + H(+) [RHEA:13697]
